NADH dehydrogenase in Virgibacillus halodenitrificans Bac324

Genome GCF_003667805.1 (Bacilli); 1 of 15 orthologous groups present.

- NuoL, Membrane H+-translocase/NADH:ubiquinone oxidoreductase subunit 5 (chain L)/Multisubunit Na+/H+ antiporter, MnhA subunit (COG1009; EC 7.1.1.2): D9778_RS06560 (WP_240456694.1, 821 aa)
Not found in this genome: NuoB (COG0377), NuoD (COG0649), NuoK (COG0713), NuoA (COG0838), NuoJ (COG0839), NuoC (COG0852), NuoH (COG1005), NuoN (COG1007), NuoM (COG1008), NuoG (COG1034), NuoI (COG1143), NuoF (COG1894), NuoE (COG1905), NDUFA12 (COG3761)
